Ubiquinone biosynthesis in Xenorhabdus ishibashii

Class: Cofactor biosynthesis. Proteins placed by automatic annotation (unreviewed entries).

Member: chorismate lyase (EC 4.1.3.40). Genes: ubiC (Xish_01044, A0A2D0KEM3)
  chorismate = 4-hydroxybenzoate + pyruvate [RHEA:16505]
Member: 4-hydroxybenzoate polyprenyltransferase (EC 2.5.1.39). Genes: ubiA (Xish_01043, A0A2D0KES7)
  all-trans-octaprenyl diphosphate + 4-hydroxybenzoate = 4-hydroxy-3-(all-trans-octaprenyl)benzoate + diphosphate [RHEA:27782]
Member: 2-methoxy-6-polyprenyl-1,4-benzoquinol methylase (EC 2.1.1.201); demethylmenaquinone methyltransferase (EC 2.1.1.163). Genes: ubiE (Xish_00921, A0A2D0KEA5)
  a 2-methoxy-6-(all-trans-polyprenyl)benzene-1,4-diol + S-adenosyl-L-methionine = a 5-methoxy-2-methyl-3-(all-trans-polyprenyl)benzene-1,4-diol + S-adenosyl-L-homocysteine + H(+) [RHEA:28286]
  a 2-demethylmenaquinol + S-adenosyl-L-methionine = a menaquinol + S-adenosyl-L-homocysteine + H(+) [RHEA:42640]
Member: 4-hydroxy-3-polyprenylbenzoate decarboxylase (EC 4.1.1.98). Genes: ubiD (Xish_00913, A0A2D0KEM2)
  a 4-hydroxy-3-(all-trans-polyprenyl)benzoate + H(+) = a 2-(all-trans-polyprenyl)phenol + CO2 [RHEA:41680]
Member: 3-demethylubiquinol 3-O-methyltransferase (EC 2.1.1.64); 2-polyprenyl-6-hydroxyphenol methylase (EC 2.1.1.222). Genes: ubiG (Xish_02926, A0A2D0KJT6)
  a 3-demethylubiquinol + S-adenosyl-L-methionine = a ubiquinol + S-adenosyl-L-homocysteine + H(+) [RHEA:44380]
  a 3-(all-trans-polyprenyl)benzene-1,2-diol + S-adenosyl-L-methionine = a 2-methoxy-6-(all-trans-polyprenyl)phenol + S-adenosyl-L-homocysteine + H(+) [RHEA:31411]
Other members. Genes: Xish_00767 (A0A2D0KDY5), ubiB (Xish_00919, A0A2D0KEB7), ubiJ (Xish_00920, A0A2D0KEG2), Xish_00766 (A0A2D0KEG7), ubiK (Xish_01143, A0A2D0KF18), Xish_02739 (A0A2D0KJ66)
